Arginine biosynthesis in Candidatus Syntrophocurvum alkaliphilum

Genome GCF_009734445.1 (Clostridia); 7 of 12 orthologous groups present.

- ArgJ, Glutamate N-acetyltransferase (ornithine transacetylase) (COG1364; EC 2.3.1.1;EC 2.3.1.35): SYNTR_RS11080 (WP_156204567.1, 401 aa)
- ArgB, N-acetylglutamate kinase (COG0548; EC 2.7.2.8): SYNTR_RS11085 (WP_197079248.1, 286 aa)
- ArgC, N-acetyl-gamma-glutamylphosphate reductase (COG0002; EC 1.2.1.38): SYNTR_RS11075 (WP_156204566.1, 345 aa)
- ArgD, Acetylornithine aminotransferase (COG4992; EC 2.6.1.11;EC 2.6.1.17): SYNTR_RS01290 (WP_156202814.1, 894 aa), SYNTR_RS11090 (WP_156204569.1, 395 aa)
- CarA, Carbamoylphosphate synthase small subunit (COG0505; EC 6.3.5.5): SYNTR_RS05255 (WP_156203543.1, 354 aa)
- CarB, Carbamoylphosphate synthase large subunit (COG0458; EC 6.3.5.5): SYNTR_RS05250 (WP_156203542.1, 1070 aa)
- ArgF, Ornithine carbamoyltransferase (COG0078; EC 2.1.3.3): SYNTR_RS11095 (WP_156204570.1, 312 aa)
Not found in this genome: ArgA (COG1246), ArgD (COG0160), ArgE (COG0624), ArgG (COG0137), ArgH (COG0165)
